Pathway: D-Amino acid metabolism - Penicillium rubens
KEGG pathway pcs00470
Organism: Penicillium rubens (Eukaryotes > Fungi > Ascomycetes > Eurotiomycetes)
Derived from the reference map by orthology, which does not show that the pathway is active here.
Class: Metabolism > Metabolism of other amino acids

Reactions:
* cis-4-Hydroxy-D-proline => 1-Pyrroline-4-hydroxy-2-carboxylate. cis-4-Hydroxy-D-proline + Oxygen <=> 1-Pyrroline-4-hydroxy-2-carboxylate + Hydrogen peroxide (R04221, EC 1.4.3.3). Catalysed by D-amino-acid oxidase: N7525_000098, N7525_006823, N7525_007039, N7525_009069.
* D-Arginine => D-Ornithine. D-Arginine + H2O <=> D-Ornithine + Urea (R02458, EC 3.5.3.10). Catalysed by guanidinobutyrase / D-arginase: N7525_005346, N7525_006182, N7525_007131.
* D-Ornithine => 5-Amino-2-oxopentanoic acid. D-Ornithine + H2O + Oxygen <=> 5-Amino-2-oxopentanoic acid + Ammonia + Hydrogen peroxide (R02457, EC 1.4.3.3). Catalysed by D-amino-acid oxidase: N7525_000098, N7525_006823, N7525_007039, N7525_009069.
* D-Arginine => 5-Guanidino-2-oxopentanoate. D-Arginine + H2O + Oxygen <=> 5-Guanidino-2-oxopentanoate + Ammonia + Hydrogen peroxide (R02923, EC 1.4.3.3). Catalysed by D-amino-acid oxidase: N7525_000098, N7525_006823, N7525_007039, N7525_009069.
* D-Serine <=> Pyruvate. D-Serine <=> Pyruvate + Ammonia (R00221, EC 4.3.1.18). Catalysed by D-serine ammonia-lyase: N7525_002686, N7525_006917, N7525_010248.
* D-Proline => 1-Pyrroline-2-carboxylate. D-Proline + Oxygen <=> 1-Pyrroline-2-carboxylate + Hydrogen peroxide (R02894, EC 1.4.3.3). Catalysed by D-amino-acid oxidase: N7525_000098, N7525_006823, N7525_007039, N7525_009069.
